Nucleotide Salvage Pathway in Chryseolinea serpens DSM 24574
Subsystem of EMBL GEMs Chryseolinea serpens DSM 24574, a genome-scale metabolic model of Chryseolinea serpens DSM 24574. It holds 90 reactions and 53 genes.
The model file names no subsystems; reactions are grouped by the subsystem or pathway that their identifiers have in BiGG, VMH, KEGG or MetaCyc, so a group may be only a fragment of its pathway.

reaction | equation | compartment | EC | gene rule | PMID
Adenylate kinase | AMP + ATP <-> 2 ADP | cytosol | 2.7.4.3 | WP_073141506.1 or WP_073143528.1 | -
Adentylate kinase (GTP) | AMP + GTP <-> ADP + GDP | cytosol | 2.7.4.4 | WP_073134217.1 or WP_073141506.1 | -
Adenylate cyclase | ATP -> CAMP + Diphosphate | cytosol | 4.6.1.1 | WP_073133092.1 or WP_073135180.1 or WP_084138481.1 | -
3',5'-cyclic-nucleotide phosphodiesterase | CAMP + H2O -> AMP + H+ | cytosol | 3.1.4.53 | WP_073135023.1 | -
ADPribose diphosphatase | ADPribose + H2O -> AMP + 2 H+ + Alpha-D-Ribose 5-phosphate | cytosol | 3.6.1.13 | WP_073142145.1 or WP_073142709.1 | -
AMP nucleosidase | AMP + H2O -> Adenine + Alpha-D-Ribose 5-phosphate | cytosol | 3.2.2.4 | WP_073139457.1 | -
Adenine deaminase | Adenine + H+ + H2O -> Hypoxanthine + Ammonium | cytosol | 3.5.4.2 | WP_073130209.1 or WP_073136579.1 | -
Hypoxanthine dehydrogenase | H2O + Hypoxanthine + NAD+ -> H+ + NADH + Xanthine | cytosol | 1.17.1.4 | WP_073130187.1 or WP_073130635.1 or WP_073133781.1 | -
Xanthine dehydrogenase | H2O + NAD+ + Xanthine -> H+ + NADH + Urate | cytosol | 1.17.1.4 | WP_073130187.1 or WP_073130635.1 or WP_073133781.1 | -
Hypoxanthine phosphoribosyltransferase (Hypoxanthine) | Hypoxanthine + 5-Phospho-alpha-D-ribose 1-diphosphate -> IMP + Diphosphate | cytosol | 2.4.2.8 | WP_073141508.1 | -
5'-nucleotidase (IMP) | H2O + IMP -> Inosine + Phosphate | cytosol | 3.1.3.5 | WP_073131660.1 | -
Purine-nucleoside phosphorylase (Inosine) | Inosine + Phosphate <-> Hypoxanthine + Alpha-D-Ribose 1-phosphate | cytosol | 2.4.2.15 | WP_073137784.1 | -
Purine-nucleoside phosphorylase (Deoxyinosine) | Deoxyinosine + Phosphate <-> 2-Deoxy-D-ribose 1-phosphate + Hypoxanthine | cytosol | 2.4.2.4 | WP_073137784.1 | -
Deoxyuridine phosphorylase | Deoxyuridine + Phosphate <-> 2-Deoxy-D-ribose 1-phosphate + Uracil | cytosol | 2.4.2.4 | WP_073137784.1 | -
Purine-nucleoside phosphorylase (Deoxyadenosine) | Deoxyadenosine + Phosphate <-> 2-Deoxy-D-ribose 1-phosphate + Adenine | cytosol | 2.4.2.1 | WP_073137784.1 | -
Purine-nucleoside phosphorylase (Deoxyguanosine) | Deoxyguanosine + Phosphate <-> 2-Deoxy-D-ribose 1-phosphate + Guanine | cytosol | 2.4.2.4 | WP_073137784.1 | -
Thymidine phosphorylase | Phosphate + Thymidine <-> 2-Deoxy-D-ribose 1-phosphate + Thymine | cytosol | 2.4.2.4 | - | -
Guanine deaminase | Guanine + H+ + H2O -> Ammonium + Xanthine | cytosol | 3.5.4.3 | WP_073137876.1 or WP_073140288.1 | -
Guanine phosphoribosyltransferase | Guanine + 5-Phospho-alpha-D-ribose 1-diphosphate -> GMP + Diphosphate | cytosol | 2.4.2.8 | WP_073138205.1 or WP_073141508.1 | -
Guanylate kinase (GMP:ATP) | ATP + GMP <-> ADP + GDP | cytosol | 2.7.4.8 | WP_073134217.1 | -
5'-nucleotidase (GMP) | GMP + H2O -> Guanosine + Phosphate | cytosol | 3.1.3.5 | WP_073131660.1 | -
Purine-nucleoside phosphorylase (Guanosine) | Guanosine + Phosphate <-> Guanine + Alpha-D-Ribose 1-phosphate | cytosol | 2.4.2.15 | WP_073137784.1 | -
Purine-nucleoside phosphorylase (Adenosine) | Adenosine + Phosphate <-> Adenine + Alpha-D-Ribose 1-phosphate | cytosol | 2.4.2.1 | WP_073137784.1 | -
Adenine phosphoribosyltransferase | Adenine + 5-Phospho-alpha-D-ribose 1-diphosphate -> AMP + Diphosphate | cytosol | 2.4.2.8 | WP_073138205.1 | -
Uracil phosphoribosyltransferase | 5-Phospho-alpha-D-ribose 1-diphosphate + Uracil -> Diphosphate + UMP | cytosol | 2.4.2.9 | WP_073133543.1 or WP_073135075.1 or WP_073141512.1 | -
5'-nucleotidase (UMP) | H2O + UMP -> Phosphate + Uridine | cytosol | 3.1.3.5 | WP_073131660.1 or WP_073136675.1 | -
Uridine kinase  ATPUridine | ATP + Uridine -> ADP + H+ + UMP | cytosol | 2.7.1.48 | WP_073141290.1 | -
UMP kinase | ATP + UMP <-> ADP + UDP | cytosol | 2.7.4.4 | WP_073136396.1 or WP_073142968.1 | -
Uridine kinase (GTP:Uridine) | GTP + Uridine -> GDP + H+ + UMP | cytosol | 2.7.1.48 | WP_073141290.1 | -
Ap4A synthetase | 2 ATP + H+ -> P1,P4-Bis(5'-adenosyl) tetraphosphate + Diphosphate | cytosol | 2.7.7 | WP_073141651.1 | -
Ap4A hydrolase | P1,P4-Bis(5'-adenosyl) tetraphosphate + H2O -> 2 ADP + 2 H+ | cytosol | 3.6.1.41 | - | -
ATP amine hydrolysis (spontaneous) | ATP + H+ + H2O -> ITP + Ammonium | cytosol | 3.5.4.18 | none (spontaneous) | -
Adentylate kinase (ITP) | AMP + ITP <-> ADP + IDP | cytosol | - | WP_073141506.1 | -
Nucleoside-triphosphatase (ITP) | H2O + ITP -> H+ + IDP + Phosphate | cytosol | 3.6.1.5 | WP_073136832.1 | -
Nucleoside triphosphate pyrophosphorylase (itp) | H2O + ITP -> H+ + IMP + Diphosphate | cytosol | 3.6.1.8 | WP_073134041.1 | -
Cytosine deaminase | Cytosine + H+ + H2O -> Ammonium + Uracil | cytosol | 3.5.4.1 | WP_073135779.1 | -
Cytidylate kinase (CMP) | ATP + CMP <-> ADP + CDP | cytosol | 2.7.4.25 | WP_073136396.1 | -
Nucleoside-diphosphate kinase (ATP:CDP) | ATP + CDP <-> ADP + CTP | cytosol | 2.7.4.6 | WP_073141300.1 | -
Nucleoside-triphosphatase (CTP) | CTP + H2O -> CDP + H+ + Phosphate | cytosol | 3.6.1.5 | WP_073136832.1 | -
Ribonucleoside-diphosphate reductase (CDP) | CDP + Reduced thioredoxin -> DCDP + H2O + Oxidized thioredoxin | cytosol | 1.17.4.1 | WP_073135343.1 or (WP_073141419.1 and WP_073141421.1) | -
Cytidylate kinase (dCMP) | ATP + DCMP <-> ADP + DCDP | cytosol | 2.7.4.25 | WP_073136396.1 | -
Nucleoside-diphosphate kinase (ATP:dCDP) | ATP + DCDP <-> ADP + DCTP | cytosol | 2.7.4.6 | WP_073141300.1 | -
Nucleoside triphosphate pyrophosphorylase (dctp) | DCTP + H2O -> DCMP + H+ + Diphosphate | cytosol | 3.6.1.65 | WP_073134041.1 or WP_073138419.1 | -
5'-nucleotidase (dCMP) | DCMP + H2O -> Deoxycytidine + Phosphate | cytosol | 3.1.3.89 | WP_073131660.1 | -
Deoxycytidine deaminase | Deoxycytidine + H+ + H2O -> Deoxyuridine + Ammonium | cytosol | 3.5.4.5 | WP_073137728.1 | -
Deoxyuridine kinase (ATP:Deoxyuridine) | ATP + Deoxyuridine -> ADP + DUMP + H+ | cytosol | 2.7.1.21 | WP_073134518.1 | -
5'-nucleotidase (dUMP) | DUMP + H2O -> Deoxyuridine + Phosphate | cytosol | 3.1.3.89 | WP_073131660.1 or WP_073136675.1 | -
Thymidylate synthase | DUMP + 5,10-Methylenetetrahydrofolate -> 7,8-Dihydrofolate + DTMP | cytosol | 2.1.1.45 | WP_073134803.1 or WP_073135767.1 | -
DTMP kinase | ATP + DTMP <-> ADP + DTDP | cytosol | 2.7.4.9 | - | -
Nucleoside-diphosphate kinase (ATP:dTDP) | ATP + DTDP <-> ADP + DTTP | cytosol | 2.7.4.6 | WP_073141300.1 | -
Nucleoside triphosphate pyrophosphorylase (dttp) | DTTP + H2O -> DTMP + H+ + Diphosphate | cytosol | 3.6.1.19 | WP_073134041.1 or WP_073138419.1 | -
5'-nucleotidase (dTMP) | DTMP + H2O -> Phosphate + Thymidine | cytosol | 3.1.3.89 | WP_073131660.1 or WP_073136675.1 | -
Thymidine kinase (ATP:thymidine) | ATP + Thymidine -> ADP + DTMP + H+ | cytosol | 2.7.1.21 | WP_073134518.1 | -
Uridylate kinase (dUMP) | ATP + DUMP <-> ADP + DUDP | cytosol | 2.7.4.9 | WP_073136396.1 or WP_073142968.1 | -
Nucleoside-diphosphate kinase (ATP:dUDP) | ATP + DUDP <-> ADP + DUTP | cytosol | 2.7.4.6 | WP_073141300.1 | -
DUTP diphosphatase | DUTP + H2O -> DUMP + H+ + Diphosphate | cytosol | 3.6.1.23 | WP_073134041.1 or WP_073138419.1 | -
Nucleoside triphosphate pyrophosphorylase (ctp) | CTP + H2O -> CMP + H+ + Diphosphate | cytosol | 3.6.1.8 | WP_073134041.1 | -
Diguanylate cyclase | 2 GTP -> 2 Diphosphate + Cyclic diguanosine monophosphate | cytosol | - | WP_073132515.1 or WP_073135494.1 or WP_073136645.1 or WP_073140800.1 or WP_073142226.1 or WP_073142400.1 | -
GTP amine hydrolysis (spontaneous) | GTP + H+ + H2O -> Ammonium + XTP | cytosol | - | none (spontaneous) | -
Nucleoside triphosphate pyrophosphorylase (xtp) | H2O + XTP -> H+ + Diphosphate + Xanthosine 5'-phosphate | cytosol | 3.6.1.66 | WP_073141292.1 | -
5'-nucleotidase (XMP) | H2O + Xanthosine 5'-phosphate -> Phosphate + Xanthosine | cytosol | 3.1.3.5 | WP_073131660.1 | -
Linear diguanylate phosphodiesterase | H2O + 5-Phosphoguanylyl(3->5)guanosine -> 2 GMP + H+ | cytosol | - | - | -
Nucleoside-diphosphate kinase (ATP:GDP) | ATP + GDP <-> ADP + GTP | cytosol | 2.7.4.6 | WP_073141300.1 | -
Nucleoside-diphosphate kinase (ATP:UDP) | ATP + UDP <-> ADP + UTP | cytosol | 2.7.4.6 | WP_073141300.1 | -
Nucleoside triphosphate pyrophosphorylase (utp) | H2O + UTP -> H+ + Diphosphate + UMP | cytosol | 3.6.1.8 | WP_073134041.1 | -
Nicotinate-nucleotide adenylyltransferase | ATP + H+ + Nicotinate D-ribonucleotide <-> Deamino-NAD+ + Diphosphate | cytosol | 2.7.7.18 | WP_073134215.1 | -
5'-nucleotidase (CMP) | CMP + H2O -> Cytidine + Phosphate | cytosol | 3.1.3.91 | WP_073131660.1 | -
Cytidine deaminase | Cytidine + H+ + H2O -> Ammonium + Uridine | cytosol | 3.5.4.5 | WP_073137728.1 | -
ATP:cytidine 5'-phosphotransferase | ATP + Cytidine -> ADP + CMP + H+ | cytosol | 2.7.1.48 | WP_073141290.1 | -
Cytidine kinase (GTP) | Cytidine + GTP -> CMP + GDP + H+ | cytosol | 2.7.1.48 | WP_073141290.1 | -
5'-nucleotidase (AMP) | AMP + H2O -> Adenosine + Phosphate | cytosol | 3.1.3.5 | WP_073131660.1 | -
Adenosine kinase | Adenosine + ATP -> ADP + AMP + H+ | cytosol | 2.7.1.74 | WP_073141506.1 or WP_073142523.1 or WP_073143228.1 | -
Nucleoside-triphosphatase (GTP) | GTP + H2O -> GDP + H+ + Phosphate | cytosol | 3.6.5.6 | WP_073136832.1 | -
Nucleoside triphosphate pyrophosphorylase (gtp) | GTP + H2O -> GMP + H+ + Diphosphate | cytosol | 3.6.1.8 | WP_073134041.1 | -
Nucleoside triphosphate pyrophosphorylase (atp) | ATP + H2O -> AMP + H+ + Diphosphate | cytosol | 3.6.1.8 | WP_073134041.1 | -
Ribonucleoside-diphosphate reductase (ADP) | ADP + Reduced thioredoxin -> DADP + H2O + Oxidized thioredoxin | cytosol | 1.17.4.1 | WP_073135343.1 or (WP_073141419.1 and WP_073141421.1) | -
Deoxyadenylate kinase | ATP + DAMP <-> ADP + DADP | cytosol | 2.7.4.3 | WP_073130864.1 or WP_073141506.1 | -
Nucleoside-diphosphate kinase (ATP:dADP) | ATP + DADP <-> ADP + DATP | cytosol | 2.7.4.6 | WP_073141300.1 | -
DATP amine hydrolysis (spontaneous) | DATP + H+ + H2O -> DITP + Ammonium | cytosol | - | none (spontaneous) | -
Nucleoside triphosphate pyrophosphorylase (ditp) | DITP + H2O -> DIMP + H+ + Diphosphate | cytosol | 3.6.1.66 | WP_073134041.1 or WP_073141292.1 | -
5'-nucleotidase (dIMP) | DIMP + H2O -> Deoxyinosine + Phosphate | cytosol | - | - | -
Nucleoside triphosphate pyrophosphorylase (datp) | DATP + H2O -> DAMP + H+ + Diphosphate | cytosol | 3.6.1.19 | WP_073134041.1 | -
5'-nucleotidase (dAMP) | DAMP + H2O -> Deoxyadenosine + Phosphate | cytosol | 3.1.3.89 | WP_073131660.1 | -
Ribonucleoside-diphosphate reductase (GDP) | GDP + Reduced thioredoxin -> DGDP + H2O + Oxidized thioredoxin | cytosol | 1.17.4.1 | WP_073135343.1 or (WP_073141419.1 and WP_073141421.1) | -
Deoxyguanylate kinase (dGMP:ATP) | ATP + DGMP <-> ADP + DGDP | cytosol | 2.7.4.8 | WP_073134217.1 | -
Nucleoside-diphosphate kinase (ATP:dGDP) | ATP + DGDP <-> ADP + DGTP | cytosol | 2.7.4.6 | WP_073141300.1 | -
Nucleoside triphosphate pyrophosphorylase (dgtp) | DGTP + H2O -> DGMP + H+ + Diphosphate | cytosol | 3.6.1.19 | WP_073134041.1 | -
5'-nucleotidase (dGMP) | DGMP + H2O -> Deoxyguanosine + Phosphate | cytosol | 3.1.3.89 | WP_073131660.1 | -
Nucleoside triphosphate tripolyhydrolase | DGTP + H2O -> Deoxyguanosine + Inorganic triphosphate | cytosol | 3.1.5.1 | WP_073134051.1 | -
Ribonucleoside-diphosphate reductase (UDP) | Reduced thioredoxin + UDP -> DUDP + H2O + Oxidized thioredoxin | cytosol | 1.17.4.1 | WP_073135343.1 or (WP_073141419.1 and WP_073141421.1) | -

Genes: WP_073130209.1, WP_073136579.1, WP_073141506.1, WP_073143528.1, WP_073134217.1, WP_073133092.1, WP_073135180.1, WP_084138481.1, WP_073142523.1, WP_073143228.1, WP_073142145.1, WP_073142709.1, WP_073138205.1, WP_073139457.1, WP_073141651.1, WP_073135779.1, WP_073137728.1, WP_073141290.1, WP_073136396.1, WP_073130864.1, WP_073132515.1, WP_073135494.1, WP_073136645.1, WP_073140800.1, WP_073142226.1, WP_073142400.1, WP_073134518.1, WP_073137784.1, WP_073134041.1, WP_073138419.1, WP_073137876.1, WP_073140288.1, WP_073141508.1, WP_073130187.1, WP_073130635.1, WP_073133781.1, WP_073141300.1, WP_073134215.1, WP_073131660.1, WP_073136675.1, WP_073136832.1, WP_073141292.1, WP_073134051.1, WP_073135023.1, WP_073135343.1, WP_073141419.1, WP_073141421.1, WP_073134803.1, WP_073135767.1, WP_073142968.1, WP_073133543.1, WP_073135075.1, WP_073141512.1